One subsystem of EMBL GEMs Pseudooceanicola batsensis HTCC2597, a genome-scale metabolic model of Pseudooceanicola batsensis HTCC2597: 3 reactions and 1 gene.
The model file names no subsystems; reactions are grouped by the subsystem or pathway that their identifiers have in BiGG, VMH, KEGG or MetaCyc, so a group may be only a fragment of its pathway.

reaction | equation | compartment | EC | gene rule | PMID
Dihydroneopterin aldolase | Dihydroneopterin → Glycolaldehyde + 2 Amino 4 hydroxy 6 hydroxymethyl 7 8 dihydropteridine | cytosol | - | - | -
Dihydropteroate synthase | 4-Aminobenzoate + 2 Amino 4 hydroxy 6 hydroxymethyl 7 8 dihydropteridine → Dihydropteroate + H2O | cytosol | - | WP_009805624.1 | -
PABB | Chorismate + Ammonium → 4-amino-4-deoxychorismate + H2O | cytosol | 2.6.1.85 | - | -

Subsystem: Folate biosynthesis